Folate biosynthesis - Haloferax mediterranei
KEGG pathway hme00790
Organism: Haloferax mediterranei (Prokaryotes > Archaea > Methanobacteriota > Haloferax)
Projected from a reference pathway through KEGG orthologs, so not all of it need apply to this organism.
Class: Metabolism > Metabolism of cofactors and vitamins

Molybdenum cofactor biosynthesis, GTP => molybdenum cofactor (module M00880, complete in this genome)
1. GTP => (8S)-3',8-Cyclo-7,8-dihydroguanosine 5'-triphosphate. GTP + S-Adenosyl-L-methionine + Reduced acceptor <=> (8S)-3',8-Cyclo-7,8-dihydroguanosine 5'-triphosphate + 5'-Deoxyadenosine + L-Methionine + Acceptor (R09394, EC 4.1.99.22). Catalysed by GTP 3',8-cyclase: moaA (HFX_2801).
2. (8S)-3',8-Cyclo-7,8-dihydroguanosine 5'-triphosphate => Precursor Z. (8S)-3',8-Cyclo-7,8-dihydroguanosine 5'-triphosphate + H2O <=> Precursor Z + Diphosphate (R11372, EC 4.6.1.17). Catalysed by cyclic pyranopterin monophosphate synthase: moaC (HFX_1426).
3. Precursor Z => Molybdopterin. Precursor Z + 2 Thiocarboxy-[sulfur-carrier protein] <=> Molybdopterin + 2 Sulfur-carrier protein (R09395, EC 2.8.1.12). Catalysed by molybdopterin synthase catalytic subunit: moaE (HFX_1946).
4. Molybdopterin => Adenylated molybdopterin. ATP + Molybdopterin <=> Diphosphate + Adenylated molybdopterin (R09726, EC 2.7.7.75). Catalysed by molybdopterin adenylyltransferase: moaB_1 (HFX_2666).
5. Adenylated molybdopterin => Molybdoenzyme molybdenum cofactor. Adenylated molybdopterin + Molybdate <=> Molybdoenzyme molybdenum cofactor + AMP + H2O (R09735, EC 2.10.1.1). Catalysed by molybdopterin molybdotransferase: moeA2 (HFX_2314), moeA (HFX_2315).

Further reactions
7,8-Dihydroneopterin 3'-triphosphate => 7,8-Dihydroneopterin. 7,8-Dihydroneopterin 3'-triphosphate + 3 H2O <=> 7,8-Dihydroneopterin + 3 Orthophosphate (R04620, EC 3.1.3.1). Catalysed by alkaline phosphatase D: phoD (HFX_5248).
7,8-Dihydroneopterin => 6-(Hydroxymethyl)-7,8-dihydropterin. 7,8-Dihydroneopterin <=> Glycolaldehyde + 6-(Hydroxymethyl)-7,8-dihydropterin (R03504, EC 4.1.2.25). Catalysed by dihydroneopterin aldolase: HFX_0484.
6-(Hydroxymethyl)-7,8-dihydropterin => 6-Hydroxymethyl-7,8-dihydropterin diphosphate. ATP + 6-(Hydroxymethyl)-7,8-dihydropterin <=> AMP + 6-Hydroxymethyl-7,8-dihydropterin diphosphate (R03503, EC 2.7.6.3). Catalysed by 2-amino-4-hydroxy-6-hydroxymethyldihydropteridine diphosphokinase: HFX_2905.
6-(Hydroxymethyl)-7,8-dihydropterin => Dihydropteroate. 6-(Hydroxymethyl)-7,8-dihydropterin + 4-Aminobenzoate <=> Dihydropteroate + H2O (R03066, EC 2.5.1.15). Catalysed by dihydropteroate synthase: folP (HFX_2904); dihydrofolate synthase / dihydropteroate synthase: folP (HFX_1095).
6-Hydroxymethyl-7,8-dihydropterin diphosphate => Dihydropteroate. 6-Hydroxymethyl-7,8-dihydropterin diphosphate + 4-Aminobenzoate <=> Diphosphate + Dihydropteroate (R03067, EC 2.5.1.15). Catalysed by dihydropteroate synthase: folP; dihydrofolate synthase / dihydropteroate synthase: folP.
Dihydropteroate => Dihydrofolate. ATP + Dihydropteroate + L-Glutamate <=> ADP + Orthophosphate + Dihydrofolate (R02237, EC 6.3.2.12). Catalysed by dihydrofolate synthase / dihydropteroate synthase: folP.
Dihydrofolate <=> Tetrahydrofolate. Tetrahydrofolate + NAD+ <=> Dihydrofolate + NADH + H+ (R00936, EC 1.5.1.3). Catalysed by dihydrofolate reductase: folA (HFX_1344), folA (HFX_2914).
Dihydrofolate <=> Tetrahydrofolate. Tetrahydrofolate + NADP+ <=> Dihydrofolate + NADPH + H+ (R00939, EC 1.5.1.3). Catalysed by dihydrofolate reductase: folA.
7,8-Dihydroneopterin 3'-triphosphate => 6-Carboxy-5,6,7,8-tetrahydropterin. 7,8-Dihydroneopterin 3'-triphosphate + H2O <=> 6-Carboxy-5,6,7,8-tetrahydropterin + Acetaldehyde + Triphosphate (R09959, EC 4.1.2.50). Catalysed by 6-pyruvoyltetrahydropterin/6-carboxytetrahydropterin synthase: HFX_1348, ptpS (HFX_1811).
6-Carboxy-5,6,7,8-tetrahydropterin => 7-Carboxy-7-carbaguanine. 6-Carboxy-5,6,7,8-tetrahydropterin <=> 7-Carboxy-7-carbaguanine + Ammonia (R10002, EC 4.3.99.3). Catalysed by 7-carboxy-7-deazaguanine synthase: nrdG (HFX_1810).
7-Carboxy-7-carbaguanine => 7-Cyano-7-carbaguanine. 2 ATP + Ammonia + 7-Carboxy-7-carbaguanine <=> 2 AMP + 2 Diphosphate + 7-Cyano-7-carbaguanine (R09978, EC 6.3.4.20). Catalysed by 7-cyano-7-deazaguanine synthase: exsB (HFX_1809).
7,8-Dihydroneopterin 3'-triphosphate => 6-Pyruvoyltetrahydropterin. 7,8-Dihydroneopterin 3'-triphosphate <=> 6-Pyruvoyltetrahydropterin + Triphosphate (R04286, EC 4.2.3.12). Catalysed by 6-pyruvoyltetrahydropterin/6-carboxytetrahydropterin synthase: HFX_1348, ptpS.
GTP => 7,8-Dihydroneopterin 2',3'-cyclic phosphate. GTP + H2O <=> 7,8-Dihydroneopterin 2',3'-cyclic phosphate + Formate + Diphosphate (R10348, EC 3.5.4.39). Catalysed by GTP cyclohydrolase IV: HFX_2357.
Dihydrofolate <=> Folate. Dihydrofolate + NAD+ <=> Folate + NADH + H+ (R02235, EC 1.5.1.3). Catalysed by dihydrofolate reductase: folA.
Folate => Tetrahydrofolate. Tetrahydrofolate + 2 NAD+ <=> Folate + 2 NADH + 2 H+ (R00937, EC 1.5.1.3). Catalysed by dihydrofolate reductase: folA.
Folate => Tetrahydrofolate. Tetrahydrofolate + 2 NADP+ <=> Folate + 2 NADPH + 2 H+ (R00940, EC 1.5.1.3). Catalysed by dihydrofolate reductase: folA.
Dihydrofolate <=> Folate. Dihydrofolate + NADP+ <=> Folate + NADPH + H+ (R02236, EC 1.5.1.3). Catalysed by dihydrofolate reductase: folA.
4a-Hydroxytetrahydrobiopterin => Dihydrobiopterin. 4a-Hydroxytetrahydrobiopterin <=> Dihydrobiopterin + H2O (R04734, EC 4.2.1.96). Catalysed by 4a-hydroxytetrahydrobiopterin dehydratase: phhB (HFX_2319).
7,8-Dihydrobiopterin => Tetrahydrobiopterin. Tetrahydrobiopterin + NADP+ <=> 7,8-Dihydrobiopterin + NADPH + H+ (R11765, EC 1.5.1.3). Catalysed by dihydrofolate reductase: folA.
Molybdoenzyme molybdenum cofactor => Guanylyl molybdenum cofactor. Molybdoenzyme molybdenum cofactor + GTP <=> Guanylyl molybdenum cofactor + Diphosphate (R11581, EC 2.7.7.77). Catalysed by molybdenum cofactor guanylyltransferase: nasC (HFX_2004), mobA (HFX_2215).
5-Phospho-alpha-D-ribose 1-diphosphate + 4-Hydroxybenzoate => 4-(beta-D-Ribofuranosyl)phenol 5'-phosphate. 5-Phospho-alpha-D-ribose 1-diphosphate + 4-Hydroxybenzoate <=> 4-(beta-D-Ribofuranosyl)phenol 5'-phosphate + CO2 + Diphosphate (R11102, EC 2.4.2.54). Catalysed by beta-ribofuranosylaminobenzene 5'-phosphate synthase: HFX_2645.

Modules complete in this genome
Molybdenum cofactor biosynthesis, GTP => molybdenum cofactor (M00880)
